One subsystem of Path2Models BMID000000140253, a genome-scale metabolic model of Rahnella sp. (strain Y9602): 25 reactions and 26 genes.
The model assigns no subsystems; reactions are grouped by the KEGG pathway of their KEGG reaction, so a group may be only a fragment of its pathway. Arrows are two-way because the pipeline did not curate directions.

1. selenophosphate:L-seryl-tRNASec selenium transferase, EC 2.9.1.1
   H(+) + phosphate + L-selenocysteinyl-tRNA(Sec) <=> selenophosphate + L-seryl-tRNA(Sec)  (intracellular)
   Genes: Rahaq_3988

2. L-serine:tRNASec ligase (AMP-forming), EC 6.1.1.11
   H(+) + ATP + L-serine + tRNA(Sec) <=> diphosphate(3-) + AMP + L-seryl-tRNA(Sec)  (intracellular)
   Genes: Rahaq_1454

3. L-glutamate:tRNA(Glu) ligase (AMP-forming), EC 6.1.1.17, 6.1.1.24
   ATP + L-glutamate + tRNA(Glu) <=> diphosphate(3-) + AMP + L-glutamyl-tRNA(Glu)  (intracellular)
   Genes: Rahaq_1119

4. Glu-tRNA(Gln):L-glutamine amido-ligase(ADP-forming), EC 6.3.5.7
   H2O + ATP + L-glutamine zwitterion + L-glutamyl-tRNA(Glu) <=> 2 H(+) + ADP + L-glutamate + Gln-tRNA(Gln) + phosphate  (intracellular)
   Genes: Rahaq_0929

5. L-Glutamine:tRNA(Gln) ligase (AMP-forming), EC 6.1.1.18
   H(+) + diphosphate(3-) + AMP + Gln-tRNA(Gln) <=> ATP + L-glutamine zwitterion + tRNA(Gln)  (intracellular)
   Genes: Rahaq_3182

6. Asp-tRNA(Asn):L-glutamine amido-ligase (ADP-forming), EC 6.3.5.6
   H2O + ATP + L-glutamine zwitterion + L-aspartyl-tRNA(Asn) <=> 2 H(+) + ADP + L-glutamate + Asn-tRNA(Asn) + phosphate  (intracellular)
   Genes: Rahaq_0929

7. L-Asparagine:tRNA(Asn) ligase (AMP-forming), EC 6.1.1.22
   H(+) + diphosphate(3-) + AMP + Asn-tRNA(Asn) <=> L-asparagine zwitterion + ATP + tRNA(Asn)  (intracellular)
   Genes: Rahaq_1531

8. L-Isoleucine:tRNA(Ile) ligase (AMP-forming), EC 6.1.1.5
   H(+) + diphosphate(3-) + AMP + L-isoleucyl-tRNA(Ile) <=> L-isoleucine zwitterion + ATP + tRNA(Ile)  (intracellular)
   Genes: Rahaq_3784

9. L-Histidine:tRNA(His) ligase (AMP-forming), EC 6.1.1.21
   H(+) + diphosphate(3-) + AMP + L-histidyl-tRNA(His) <=> L-histidine zwitterion + ATP + tRNA(His)  (intracellular)
   Genes: Rahaq_1044

10. L-Phenylalanine:tRNA(Ala) ligase (AMP-forming), EC 6.1.1.20
   H(+) + diphosphate(3-) + AMP + L-phenylalanyl-tRNA(Phe) <=> ATP + tRNA(Phe) + L-phenylalanine  (intracellular)
   Genes: Rahaq_2831 or Rahaq_2832

11. L-Arginine:tRNA(Arg) ligase (AMP-forming), EC 6.1.1.19
   2 H(+) + diphosphate(3-) + AMP + Arg-tRNA(Arg) <=> ATP + L-argininium(1+) + tRNA(Arg)  (intracellular)
   Genes: Rahaq_1701

12. L-Cysteine:tRNA(Cys) ligase (AMP-forming), EC 6.1.1.16
   H(+) + ATP + L-cysteine zwitterion + tRNA(Cys) <=> diphosphate(3-) + AMP + L-cysteinyl-tRNA(Cys)  (intracellular)
   Genes: Rahaq_3285

13. glycine:tRNA(Gly) ligase (AMP-forming), EC 6.1.1.14
   H(+) + diphosphate(3-) + AMP + glycyl-tRNA(Gly) <=> glycine + ATP + tRNA(Gly)  (intracellular)
   Genes: Rahaq_0027 or Rahaq_0028

14. L-Aspartate:tRNA(Asp) ligase (AMP-forming), EC 6.1.1.12, 6.1.1.23
   ATP + L-aspartate(1-) + tRNA(Asp) <=> diphosphate(3-) + AMP + L-aspartyl-tRNA(Asn)  (intracellular)
   Genes: Rahaq_1713

15. L-Serine:tRNA(Ser) ligase (AMP-forming), EC 6.1.1.11
   H(+) + diphosphate(3-) + AMP + L-seryl-tRNA(Ser) <=> ATP + L-serine + tRNA(Ser)  (intracellular)
   Genes: Rahaq_1454

16. L-Methionine:tRNAMet ligase (AMP-forming), EC 6.1.1.10
   H(+) + diphosphate(3-) + AMP + Met-tRNA(Met) <=> ATP + L-methionine zwitterion + tRNA(Met)  (intracellular)
   Genes: Rahaq_1742

17. L-Valine:tRNAVal ligase (AMP-forming), EC 6.1.1.9
   H(+) + diphosphate(3-) + AMP + L-valyl-tRNA(Val) <=> L-valine zwitterion + ATP + tRNA(Val)  (intracellular)
   Genes: Rahaq_3870

18. L-Alanine:tRNA(Ala) ligase (AMP-forming), EC 6.1.1.7
   H(+) + diphosphate(3-) + AMP + Ala-tRNA(Ala) <=> ATP + L-alanine zwitterion + tRNA(Ala)  (intracellular)
   Genes: Rahaq_0694

19. L-Lysine:tRNALys ligase (AMP-forming), EC 6.1.1.6
   H(+) + ATP + L-lysinium(1+) + MNXM95609 <=> diphosphate(3-) + AMP + L-lysyl-tRNA(Lys)  (intracellular)
   Genes: Rahaq_0414 or Rahaq_0783

20. L-Leucine:tRNA(Leu) ligase (AMP-forming), EC 6.1.1.4
   H(+) + diphosphate(3-) + AMP + Leu-tRNA(Leu) <=> L-leucine zwitterion + ATP + tRNA(Leu)  (intracellular)
   Genes: Rahaq_3200

21. L-Threonine:tRNA(Thr) ligase (AMP-forming), EC 6.1.1.3
   H(+) + diphosphate(3-) + AMP + L-threonyl-tRNA(Thr) <=> L-threonine zwitterion + ATP + tRNA(Thr)  (intracellular)
   Genes: Rahaq_2836

22. L-Tryptophan -tRNA(Trp) ligase (AMP-forming), EC 6.1.1.2
   H(+) + diphosphate(3-) + AMP + L-tryptophyl-tRNA(Trp) <=> ATP + tRNA(Trp) + L-tryptophan zwitterion  (intracellular)
   Genes: Rahaq_0274

23. L-Tyrosine:tRNA(Tyr) ligase (AMP-forming), EC 6.1.1.1
   H(+) + diphosphate(3-) + AMP + L-tyrosyl-tRNA(Tyr) <=> ATP + L-tyrosine zwitterion + tRNA(Tyr)  (intracellular)
   Genes: Rahaq_2767

24. L-proline:tRNA(Pro) ligase (AMP-forming), EC 6.1.1.15
   H(+) + diphosphate(3-) + AMP + L-prolyl-tRNA(Pro) <=> L-proline + ATP + tRNA(Pro)  (intracellular)
   Genes: Rahaq_0889

25. 10-Formyltetrahydrofolate:L-methionyl-tRNA N-formyltransferase, EC 2.1.2.9
   (6S)-5,6,7,8-tetrahydrofolate + N-formylmethionyl-tRNA(fMet) <=> 10-formyltetrahydrofolate(2-) + Met-tRNA(Met)  (intracellular)
   Genes: Rahaq_0375

Subsystem: Aminoacyl-tRNA biosynthesis